pAo_NRRL_3488 (panAsp-GEM): Glucose conversion
Organism: Aspergillus oryzae
3 reactions and 3 genes.

reaction | equation | compartment | EC | gene rule | PMID
Spontaneous conversion | D-glucose ⇌ 0.66667 beta-D-glucose + 0.33333 alpha-D-glucose | extracellular | - | - | -
Spontaneous conversion | D-glucose ⇌ 0.66667 beta-D-glucose + 0.33333 alpha-D-glucose | cytoplasm | - | - | -
Aldose 1-epimerase | alpha-D-glucose ⇌ beta-D-glucose | cytoplasm | 5.1.3.3 | cluster_12701 or cluster_12830 or cluster_8035 | -

Genes: cluster_12701, cluster_12830, cluster_8035